L-aspartate degradation II

Organism: Eucalyptus grandis
Source: EgrandisCyc enzyme list, placed on PMN pathways by enzyme name (computationally predicted pathway/genome database)

Reactions in order:
1. L-aspartate + 2-oxoglutarate <=> oxaloacetate + L-glutamate (EC 2.6.1.1; ASPAMINOTRANS-RXN)
   enzyme: aspartate transaminase, encoded by Eucgr.A01927, Eucgr.I00398, Eucgr.I00395, Eucgr.I00463, Eucgr.C01588, Eucgr.C02894, Eucgr.C02721, Eucgr.C02720, Eucgr.C01585, Eucgr.K00141, Eucgr.K01272
2. oxaloacetate + NADH + H+ <=> (S)-malate + NAD+ (EC 1.1.1.37; MALATE-DEH-RXN)
   enzyme: malate dehydrogenase, encoded by Eucgr.K02475, Eucgr.H02370, Eucgr.F03074, Eucgr.F01209, Eucgr.F03251, Eucgr.B00511, Eucgr.E01599, Eucgr.E01596, Eucgr.E01713, Eucgr.L01765, Eucgr.J01037, Eucgr.J02940, Eucgr.C03736, Eucgr.C03762, Eucgr.C00609, Eucgr.C01003, Eucgr.H02358, Eucgr.H02364, Eucgr.H03047

Genes (30): Eucgr.A01927, Eucgr.I00398, Eucgr.I00395, Eucgr.I00463, Eucgr.C01588, Eucgr.C02894, Eucgr.C02721, Eucgr.C02720, Eucgr.C01585, Eucgr.K00141, Eucgr.K01272, Eucgr.K02475, Eucgr.H02370, Eucgr.F03074, Eucgr.F01209, Eucgr.F03251, Eucgr.B00511, Eucgr.E01599, Eucgr.E01596, Eucgr.E01713, Eucgr.L01765, Eucgr.J01037, Eucgr.J02940, Eucgr.C03736, Eucgr.C03762, Eucgr.C00609, Eucgr.C01003, Eucgr.H02358, Eucgr.H02364, Eucgr.H03047

Identifier: MALATE-ASPARTATE-SHUTTLE-PWY
Pathway class: Generation of Precursor Metabolites and Energy
Evidence in the reference record: computational

Summary (from the reference record of this pathway):
In this eukaryotic route of aspartate degradation, aspartate is converted to malate as part of the reversible malate-aspartate shuttle. This pathway spans the mitochondrial and cytoplasmic spaces, transferring reducing equivalents across the mitochondrial membrane. It is one of several shuttle mechanisms used to transfer electrons from cytosolic NADH produced by glycolysis into the mitochondrion, because NADH itself cannot cross the inner mitochondrial membrane. Inside the mitochondrion, NADH can be oxidized by the electron transport chain to produce ATP.

In the cytosolic reactions of this shuttle shown here, oxaloacetate produced by transamination of aspartate is reduced to malate by electrons from NADH. Malate is transported into the mitochondrial matrix via the malate-α-ketoglutarate carrier. There, malate is oxidized by NAD+ back to oxaloacetate, forming NADH. Mitochondrial oxaloacetate (which also does not readily cross the inner mitochondrial membrane) is transaminated to aspartate, which can be transported back to the cytosol via the glutamate-aspartate carrier. In the cytosol, oxaloacetate is regenerated by transamination of aspartate. Because this shuttle is reversible, electrons from NADH are brought into the mitochondrion when the NADH/NAD+ ratio is higher in the cytosol than in the mitochondrial matrix. The malate-aspartate shuttle yields approximately 3 molecules of ATP per molecule of cytosolic NADH [Voet04].

In mammals, this shuttle is found in liver, heart and kidney. The malate-aspartate shuttle may be present in fungi [PMID 14622413]. In plants, however, a malate/oxaloacetate shuttle has been described [PMID 14671011].

In another route of aspartate degradation in eukaryotes and prokaryotes, aspartate is converted to the corresponding keto acid, oxaloacetate (a TCA cycle I (prokaryotic) intermediate), by the transamination reaction shown here (see pathway L-aspartate degradation I). This reversible reaction also biosynthesizes aspartate (see pathway L-aspartate biosynthesis). In addition, aspartate is a precursor for many other compounds including lysine, threonine, methionine and NAD+ (see aspartate superpathway and pathway L-aspartate biosynthesis). In mammals and most land vertebrates, aspartate can also be degraded by entering the urea cycle at the point of citrulline, and is ultimately converted to fumarate (see pathway urea cycle). In prokaryotes, aspartate can be degraded to fumarate by aspartate ammonia-lyase (see pathway L-glutamate degradation II).
